L-valine biosynthesis in Aquibacillus halophilus

Class: Amino-acid biosynthesis. Proteins placed by automatic annotation (unreviewed entries).

Sub-pathway: L-valine from pyruvate
Step 1 of 4: acetolactate synthase (EC 2.2.1.6). Genes: ilvN (GH741_03935, A0A6A8DDH8), ilvB (GH741_03940, A0A6A8DKQ8)
  2 pyruvate + H(+) = (2S)-2-acetolactate + CO2 [RHEA:25249]
Step 2 of 4: ketol-acid reductoisomerase (NADP(+)) (EC 1.1.1.86); ketol-acid reductoisomerase [NAD(P)(+)] (EC 1.1.1.383). Genes: ilvC (GH741_03930, A0A6A8D981)
  (2R)-2,3-dihydroxy-3-methylbutanoate + NADP(+) = (2S)-2-acetolactate + NADPH + H(+) [RHEA:22068]
  (2R,3R)-2,3-dihydroxy-3-methylpentanoate + NADP(+) = (S)-2-ethyl-2-hydroxy-3-oxobutanoate + NADPH + H(+) [RHEA:13493]
Step 3 of 4: dihydroxy-acid dehydratase (EC 4.2.1.9). Genes: ilvD (GH741_14020, A0A6A8DEX8)
  (2R)-2,3-dihydroxy-3-methylbutanoate = 3-methyl-2-oxobutanoate + H2O [RHEA:24809]
  (2R,3R)-2,3-dihydroxy-3-methylpentanoate = (S)-3-methyl-2-oxopentanoate + H2O [RHEA:27694]
Step 4 of 4: branched-chain-amino-acid transaminase (EC 2.6.1.42). Genes: GH741_07705 (A0A6A8DI27)
  L-isoleucine + 2-oxoglutarate = (S)-3-methyl-2-oxopentanoate + L-glutamate [RHEA:24801]
  L-leucine + 2-oxoglutarate = 4-methyl-2-oxopentanoate + L-glutamate [RHEA:18321]
  L-valine + 2-oxoglutarate = 3-methyl-2-oxobutanoate + L-glutamate [RHEA:24813]
